TRP channels

Organism: Danio rerio
Source: Reactome R-DRE-3295583; GO: calcium ion transmembrane transport (GO:0070588)

Inferred computationally, by protein orthology, from the curated human pathway; names of forms and residue numbers follow that pathway's proteins.

Evidence (PubMed): 20127491, 20025796, 20716668, 20347603

Part of: Stimuli-sensing channels

Steps (the source gives no order):

Step 1: TRPA1 tetramer binds TRPA1 antagonists
Inputs: TRPA1 tetramer [plasma membrane] + TRPA1 antagonists [extracellular region]
Outputs: TRPA1 tetramer:TRPA1 antagonists [plasma membrane]
Where:
  TRPA1 tetramer = complex of 4 trpa1b
  TRPA1 antagonists = any of metamizole, phenazone, propyphenazone
  metamizole = metamizole [Guide to Pharmacology:10608]
  phenazone = phenazone [PubChem Compound:2206]
  propyphenazone = propyphenazone [PubChem Compound:3778]
  TRPA1 tetramer:TRPA1 antagonists = complex of TRPA1 antagonists, TRPA1 tetramer
Evidence (PubMed): 25765567

Step 2: TRPV1 transports Ca2+ from extracellular region to cytosol
Inputs: Ca2+ [extracellular region]
Outputs: Ca2+ [cytosol]
Enzyme or catalyst: TRPV1 [plasma membrane], voltage-gated calcium channel activity
Evidence (PubMed): 20025796, 11050376, 11243859, 20716668

Step 3: TRPV1 binds TRPV1 blockers
Inputs: TRPV1 [plasma membrane] + TRPV1 blockers [extracellular region]
Outputs: TRPV1:TRPV1 blockers [plasma membrane]
Where:
  TRPV1 blockers = any of capsazepine, ruthenium red
  capsazepine = capsazepine [Guide to Pharmacology:2461]
  ruthenium red = ruthenium red [Guide to Pharmacology:2432]
  TRPV1:TRPV1 blockers = complex of TRPV1, TRPV1 blockers
Evidence (PubMed): 11226139, 11301059, 15579007, 1422598

Step 4: TRPV1 binds TRPV1 agonists
Inputs: TRPV1 [plasma membrane] + TRPV1 agonists [extracellular region]
Outputs: TRPV1:TRPV1 agonists [plasma membrane]
Where:
  TRPV1 agonists = any of capsaicin, zucapsaicin, olvanil, resiniferatoxin
  capsaicin = capsaicin [Guide to Pharmacology:2486]
  zucapsaicin = zucapsaicin [Guide to Pharmacology:11576]
  olvanil = olvanil [Guide to Pharmacology:2488]
  resiniferatoxin = resiniferatoxin [Guide to Pharmacology:2491]
  TRPV1:TRPV1 agonists = complex of TRPV1, TRPV1 agonists
Evidence (PubMed): 23023032, 11050376, 11301059, 32707790

Step 5: TRPM4,5 transport extracellular Na+ to cytosol
Inputs: Na+ [extracellular region]
Outputs: Na+ [cytosol]
Enzyme or catalyst: TRPM4,5 [plasma membrane], sodium channel activity
Where:
  TRPM4,5 = any of trpm4a, A0A0R4IB92
Evidence (PubMed): 12015988, 14634208

Step 6: TRPA1 tetramer transports Ca2+ from extracellular region to cytosol
Inputs: Ca2+ [extracellular region]
Outputs: Ca2+ [cytosol]
Enzyme or catalyst: TRPA1 tetramer [plasma membrane], voltage-gated calcium channel activity
Evidence (PubMed): 25855297, 18279313, 20025796, 20716668, 25389312

Step 7: TRPs transport extracellular Ca2+ to cytosol
Inputs: Ca2+ [extracellular region]
Outputs: Ca2+ [cytosol]
Enzyme or catalyst: TRPs [plasma membrane], calcium channel activity
Where:
  TRPs = any of mcoln1a, MCOLN2, trpa1b, TRPC1, trpc4b, trpc4apa, trpc5a, trpc6a, trpc7b, TRPM2, TRPM6, TRPM7, TRPM8 (trpm2), TRPV1, trpv6
Evidence (PubMed): 20025796, 20716668

Members (16): A0A0R4IB92, mcoln1a, mcoln2, trpa1b, trpc1, trpc4apa, trpc4b, trpc5a, trpc6a, trpc7b, trpm2, trpm4a, trpm6, trpm7, trpv1, trpv6